Aliivibrio_sp__A11_bc57__testmultiplegenomes_RAST_fbamodel_SEED_model (TheMEMOLab/SalmonMicrobialGenomeAtlas_SMGA): Nicotinate and nicotinamide metabolism
Organism: Aliivibrio sp.
14 reactions and 20 genes.
The model file names no subsystems; reactions are grouped by the subsystem or pathway that their identifiers have in BiGG, VMH, KEGG or MetaCyc, so a group may be only a fragment of its pathway.

1. NADPH:NAD+ oxidoreductase (B-specific) (rxn00083_c0), EC 1.6.1.1, 1.6.1.2, 1.6.1.3
   NAD + NADPH → NADH + NADP  (cytosol_0)
   Genes: Aliivibrio_sp._A11_bc57__testmultiplegenomes.RAST.CDS.3667 or Aliivibrio_sp._A11_bc57__testmultiplegenomes.RAST.CDS.2387 or Aliivibrio_sp._A11_bc57__testmultiplegenomes.RAST.CDS.3667 or Aliivibrio_sp._A11_bc57__testmultiplegenomes.RAST.CDS.3666

2. ATP:NAD+ 2'-phosphotransferase (rxn00077_c0), EC 2.7.1.23
   ATP + NAD ⇌ NADP + ADP + H+  (cytosol_0)
   Genes: Aliivibrio_sp._A11_bc57__testmultiplegenomes.RAST.CDS.2

3. NAD+ phosphohydrolase (rxn00076_c0), EC 3.6.1.22, 3.6.1.9
   H2O + NAD → AMP + 2 H+ + Nicotinamide ribonucleotide  (cytosol_0)
   Genes: Aliivibrio_sp._A11_bc57__testmultiplegenomes.RAST.CDS.2424

4. Nicotinamide ribonucleotide phosphohydrolase (rxn01670_c0), EC 3.1.3.5
   H2O + Nicotinamide ribonucleotide → Phosphate + N-Ribosylnicotinamide  (cytosol_0)
   Genes: (Aliivibrio_sp._A11_bc57__testmultiplegenomes.RAST.CDS.3465 or Aliivibrio_sp._A11_bc57__testmultiplegenomes.RAST.CDS.568 or Aliivibrio_sp._A11_bc57__testmultiplegenomes.RAST.CDS.1463) or Aliivibrio_sp._A11_bc57__testmultiplegenomes.RAST.CDS.2741

5. N-Ribosylnicotinamide:orthophosphate ribosyltransferase (rxn01646_c0), EC 2.4.2.1
   Phosphate + N-Ribosylnicotinamide ⇌ H+ + Nicotinamide + Ribose 1-phosphate  (cytosol_0)
   Genes: (Aliivibrio_sp._A11_bc57__testmultiplegenomes.RAST.CDS.3472 or Aliivibrio_sp._A11_bc57__testmultiplegenomes.RAST.CDS.1745) or (Aliivibrio_sp._A11_bc57__testmultiplegenomes.RAST.CDS.940 or Aliivibrio_sp._A11_bc57__testmultiplegenomes.RAST.CDS.572)

6. Nicotinate D-ribonucleoside:orthophosphate ribosyltransferase (rxn01647_c0), EC 2.4.2.1
   Phosphate + Nicotinate D-ribonucleoside ⇌ H+ + Niacin + Ribose 1-phosphate  (cytosol_0)
   Genes: Aliivibrio_sp._A11_bc57__testmultiplegenomes.RAST.CDS.3472 or Aliivibrio_sp._A11_bc57__testmultiplegenomes.RAST.CDS.1745

7. Nicotinamide-D-ribonucleotide amidohydrolase (rxn01669_c0), EC 3.5.1.42
   H2O + Nicotinamide ribonucleotide ⇌ NH3 + Nicotinate ribonucleotide  (cytosol_0)
   Genes: Aliivibrio_sp._A11_bc57__testmultiplegenomes.RAST.CDS.1716

8. Nicotinate D-ribonucleotide phosphohydrolase (rxn02400_c0), EC 3.1.3.5
   H2O + Nicotinate ribonucleotide → Phosphate + Nicotinate D-ribonucleoside  (cytosol_0)
   Genes: Aliivibrio_sp._A11_bc57__testmultiplegenomes.RAST.CDS.2741 or (Aliivibrio_sp._A11_bc57__testmultiplegenomes.RAST.CDS.1463 or Aliivibrio_sp._A11_bc57__testmultiplegenomes.RAST.CDS.3465 or Aliivibrio_sp._A11_bc57__testmultiplegenomes.RAST.CDS.568) or (Aliivibrio_sp._A11_bc57__testmultiplegenomes.RAST.CDS.2741 or Aliivibrio_sp._A11_bc57__testmultiplegenomes.RAST.CDS.2203)

9. ATP:nicotinamide-nucleotide adenylyltransferase (rxn02155_c0), EC 2.7.7.1, 2.7.7.18
   ATP + Nicotinate ribonucleotide ⇌ PPi + Deamido-NAD  (cytosol_0)
   Genes: Aliivibrio_sp._A11_bc57__testmultiplegenomes.RAST.CDS.3681

10. deamido NAD plus ammonia ligase AMP forming (rxn00138_c0), EC 6.3.1.5, 6.3.5.1
   ATP + NH3 + Deamido-NAD → NAD + PPi + AMP + 2 H+  (cytosol_0)
   Genes: Aliivibrio_sp._A11_bc57__testmultiplegenomes.RAST.CDS.3682

11. ATP:nicotinamide-nucleotide adenylyltransferase (rxn00105_c0), EC 2.7.7.1, 2.7.7.18
   ATP + Nicotinamide ribonucleotide → NAD + PPi  (cytosol_0)
   Genes: Aliivibrio_sp._A11_bc57__testmultiplegenomes.RAST.CDS.3681

12. L aspartate oxygen oxidoreductase (rxn00338_c0), EC 1.4.3.16
   O2 + L-Aspartate → H2O2 + H+ + Iminoaspartate  (cytosol_0)
   Genes: Aliivibrio_sp._A11_bc57__testmultiplegenomes.RAST.CDS.2718

13. glycerone phosphate iminosuccinate alkyltransferase cyclizing (rxn02988_c0), EC 2.5.1.72
   Glycerone-phosphate + Iminoaspartate → 2 H2O + Phosphate + Quinolinate  (cytosol_0)
   Genes: Aliivibrio_sp._A11_bc57__testmultiplegenomes.RAST.CDS.1267

14. Nicotinate nucleotide pyrophosphate phosphoribosyltransferase carboxylating (rxn02402_c0), EC 2.4.2.19
   H+ + PRPP + Quinolinate → CO2 + PPi + Nicotinate ribonucleotide  (cytosol_0)
   Genes: Aliivibrio_sp._A11_bc57__testmultiplegenomes.RAST.CDS.2631

Genes: Aliivibrio_sp._A11_bc57__testmultiplegenomes.RAST.CDS.3667, Aliivibrio_sp._A11_bc57__testmultiplegenomes.RAST.CDS.2387, Aliivibrio_sp._A11_bc57__testmultiplegenomes.RAST.CDS.3666, Aliivibrio_sp._A11_bc57__testmultiplegenomes.RAST.CDS.2, Aliivibrio_sp._A11_bc57__testmultiplegenomes.RAST.CDS.1267, Aliivibrio_sp._A11_bc57__testmultiplegenomes.RAST.CDS.2741, Aliivibrio_sp._A11_bc57__testmultiplegenomes.RAST.CDS.1463, Aliivibrio_sp._A11_bc57__testmultiplegenomes.RAST.CDS.3465, Aliivibrio_sp._A11_bc57__testmultiplegenomes.RAST.CDS.568, Aliivibrio_sp._A11_bc57__testmultiplegenomes.RAST.CDS.2203, Aliivibrio_sp._A11_bc57__testmultiplegenomes.RAST.CDS.1716, Aliivibrio_sp._A11_bc57__testmultiplegenomes.RAST.CDS.2631, Aliivibrio_sp._A11_bc57__testmultiplegenomes.RAST.CDS.3681, Aliivibrio_sp._A11_bc57__testmultiplegenomes.RAST.CDS.3472, Aliivibrio_sp._A11_bc57__testmultiplegenomes.RAST.CDS.1745, Aliivibrio_sp._A11_bc57__testmultiplegenomes.RAST.CDS.940, Aliivibrio_sp._A11_bc57__testmultiplegenomes.RAST.CDS.572, Aliivibrio_sp._A11_bc57__testmultiplegenomes.RAST.CDS.2424, Aliivibrio_sp._A11_bc57__testmultiplegenomes.RAST.CDS.2718, Aliivibrio_sp._A11_bc57__testmultiplegenomes.RAST.CDS.3682